Cysteine biosynthesis in Plantactinospora BB1

Genome GCF_003030385.1 (Actinomycetota); 7 of 8 orthologous groups present.

- CysN, Sulfate adenylyltransferase large subunit (COG2895; EC 2.7.7.4): C6W10_RS09450 (WP_107257745.1, 429 aa)
- MET3, Sulfate adenylyltransferase small subunit (COG2046; EC 2.7.7.4): C6W10_RS23880 (WP_107260678.1, 509 aa)
- CysC, Adenylylsulfate kinase (COG0529; EC 2.7.1.25): C6W10_RS23880 (WP_107260678.1, 509 aa)
- CysH, Phosphoadenylyl sulfate (PAPS) reductase (COG0175; EC 1.8.4.8): C6W10_RS09445 (WP_107257744.1, 303 aa), C6W10_RS10740 (WP_107257940.1, 253 aa)
- CysI, Sulfite reductase beta subunit (hemoprotein) (COG0155; EC 1.8.1.2): C6W10_RS04895 (WP_107256908.1, 425 aa), C6W10_RS10735 (WP_107257939.1, 578 aa)
- CysE, Serine acetyltransferase (COG1045; EC 2.3.1.30): C6W10_RS06405 (WP_107257246.1, 180 aa)
- CysK, Cysteine synthase (COG0031; EC 2.5.1.47): C6W10_RS00795 (WP_159079166.1, 348 aa), C6W10_RS05935 (WP_234361874.1, 324 aa), C6W10_RS12330 (WP_107258184.1, 321 aa), C6W10_RS23585 (WP_107260590.1, 458 aa), C6W10_RS28360 (WP_107262068.1, 363 aa)
Not found in this genome: CysJ (COG0369)
